A KEGG organism pathway
Organism: Bacillus glycinifermentans (Prokaryotes > Bacteria > Bacilli > Bacillus)
The steps and any description are KEGG's general ones. This genome's genes are matched to them by orthology.

Reactions
L-Selenocysteine => L-Alanine + Hydrogen selenide. L-Selenocysteine + Reduced acceptor <=> Hydrogen selenide + L-Alanine + Acceptor (R03599, EC 4.4.1.16). Catalysed by cysteine desulfurase / selenocysteine lyase: sufS (BGLY_3843).
Selenate => Adenylyl selenate. ATP + Selenate <=> Diphosphate + Adenylyl selenate (R04929, EC 2.7.7.4). Catalysed by sulfate adenylyltransferase: sat (BGLY_1774).
L-Selenocysteine => L-Selenocystathionine. O-Phosphorylhomoserine + L-Selenocysteine <=> L-Selenocystathionine + Orthophosphate (R04944, EC 2.5.1.48). Catalysed by cystathionine gamma-synthase: metI (BGLY_1307).
L-Selenocystathionine => Selenohomocysteine. L-Selenocystathionine + H2O <=> Selenohomocysteine + Ammonia + Pyruvate (R04941, EC 4.4.1.13). Catalysed by cysteine-S-conjugate beta-lyase: metC (BGLY_1308); cysteine-S-conjugate beta-lyase: patB (BGLY_3711).
Selenohomocysteine => L-Selenomethionine. Selenohomocysteine + 5-Methyltetrahydropteroyltri-L-glutamate <=> L-Selenomethionine + Tetrahydropteroyltri-L-glutamate (R09365, EC 2.1.1.13, 2.1.1.14). Catalysed by 5-methyltetrahydrofolate--homocysteine methyltransferase: metH (BGLY_1221); 5-methyltetrahydropteroyltriglutamate--homocysteine methyltransferase: metE (BGLY_1416); methionine synthase / methylenetetrahydrofolate reductase (NADH): yitJ (BGLY_1222).
L-Selenomethionine => Selenomethionyl-tRNA(Met). ATP + L-Selenomethionine + tRNA(Met) <=> AMP + Diphosphate + Selenomethionyl-tRNA(Met) (R04773, EC 6.1.1.10). Catalysed by methionyl-tRNA synthetase: metG (BGLY_0044).
L-Selenocysteine => L-Selenocystathionine. O-Succinyl-L-homoserine + L-Selenocysteine <=> L-Selenocystathionine + Succinate (R04946, EC 2.5.1.48). Catalysed by cystathionine gamma-synthase: metI.
Selenite => Hydrogen selenide. Hydrogen selenide + 3 NADP+ + 3 H2O <=> Selenite + 3 NADPH + 5 H+ (R03596, EC 1.8.1.9). Catalysed by thioredoxin reductase (NADPH): trxB (BGLY_4125).
Methylselenic acid => Methaneselenol. 2 NADPH + 2 H+ + Methylselenic acid <=> 2 NADP+ + 2 H2O + Methaneselenol (R09372, EC 1.8.1.9). Catalysed by thioredoxin reductase (NADPH): trxB.

Compounds on the reference map, across all species
Protein; L-Alanine; Hydrogen selenide; Dimethyl selenide; Selenophosphoric acid; L-Selenomethionine; Selenomethionyl-tRNA(Met); Selenite; Adenylyl selenate; L-Selenocysteine; Se-Methyl-L-selenocysteine; Se-Methylselenomethionine; gamma-Glutamyl-Se-methylselenocysteine; Selenate; Selenohomocysteine; L-Selenocystathionine; Methaneselenol; L-Seryl-tRNA(Sec); L-Selenocysteinyl-tRNA(Sec); O-Phosphoseryl-tRNA(Sec); Selenodiglutathione; Glutathioselenol; Trimethylselenonium; 1-Methylseleno-N-acetyl-D-galactosamine; Methylselenic acid; Methylselenopyruvate; Methylselenocysteine Se-oxide

The pathway described above: Selenocompound metabolism - Bacillus glycinifermentans
KEGG pathway bgy00450
Class: Metabolism > Metabolism of other amino acids
